Pathway: Streptomycin biosynthesis - Rosistilla oblonga
KEGG pathway rol00521
Organism: Rosistilla oblonga (Prokaryotes > Bacteria > Planctomycetota > Rosistilla)
Genes are placed on KEGG's reference pathway by orthology. The organism may not use every step.
Class: Metabolism > Biosynthesis of other secondary metabolites

[dTDP-L-Rha biosynthesis, Glc-1P => dTDP-L-Rha (module M00793, partly present)]
1. D-Glucose 1-phosphate => dTDP-glucose. dTTP + D-Glucose 1-phosphate <=> Diphosphate + dTDP-glucose (R02328, EC 2.7.7.24). Catalysed by glucose-1-phosphate thymidylyltransferase: rmlA2 (CA51_24530).
2. dTDP-glucose => dTDP-4-oxo-6-deoxy-D-glucose. dTDP-glucose <=> dTDP-4-oxo-6-deoxy-D-glucose + H2O (R06513, EC 4.2.1.46). Catalysed by dTDP-glucose 4,6-dehydratase: rffG (CA51_25960).
3. dTDP-4-oxo-6-deoxy-D-glucose => dTDP-4-dehydro-beta-L-rhamnose. Reaction R06514. No gene is listed for this step.
4. dTDP-4-dehydro-beta-L-rhamnose => dTDP-L-rhamnose. dTDP-L-rhamnose + NADP+ <=> dTDP-4-dehydro-beta-L-rhamnose + NADPH + H+ (R02777, EC 1.1.1.133). Catalysed by dTDP-4-dehydrorhamnose reductase: rmlD (CA51_31290).

[Further reactions]
* D-Glucose 1-phosphate <=> D-Glucose 6-phosphate (R08639, EC 5.4.2.2). Catalysed by phosphoglucomutase: pgcA (CA51_15720).
* 1D-myo-Inositol 3-phosphate => myo-Inositol. 1D-myo-Inositol 3-phosphate + H2O <=> myo-Inositol + Orthophosphate (R01187, EC 3.1.3.25). Catalysed by myo-inositol-1(or 4)-monophosphatase: suhB_1 (CA51_15210), suhB_2 (CA51_46000).
* myo-Inositol => 2,4,6/3,5-Pentahydroxycyclohexanone. myo-Inositol + NAD+ <=> 2,4,6/3,5-Pentahydroxycyclohexanone + NADH + H+ (R01183, EC 1.1.1.18). Catalysed by myo-inositol 2-dehydrogenase / D-chiro-inositol 1-dehydrogenase: afr_7 (CA51_46180).
* D-Glucose => D-Glucose 6-phosphate. ATP + D-Glucose <=> ADP + D-Glucose 6-phosphate (R00299, EC 2.7.1.2). Catalysed by glucokinase: glcK_1 (CA51_03160), glcK_2 (CA51_34570).
